IMP biosynthesis via de novo pathway in Trinickia violacea

Class: Purine metabolism. Proteins placed by automatic annotation (unreviewed entries).

Sub-pathway: IMP from 5-formamido-1-(5-phospho-D-ribosyl)imidazole-4-carboxamide
Step 1 of 1: IMP cyclohydrolase (EC 3.5.4.10); phosphoribosylaminoimidazolecarboxamide formyltransferase (EC 2.1.2.3). Genes: purH (FAZ95_18690, A0A4P8ISF5)
  IMP + H2O = 5-formamido-1-(5-phospho-D-ribosyl)imidazole-4-carboxamide [RHEA:18445]
  (6R)-10-formyltetrahydrofolate + 5-amino-1-(5-phospho-beta-D-ribosyl)imidazole-4-carboxamide = 5-formamido-1-(5-phospho-D-ribosyl)imidazole-4-carboxamide + (6S)-5,6,7,8-tetrahydrofolate [RHEA:22192]

Sub-pathway: N(1)-(5-phospho-D-ribosyl)glycinamide from 5-phospho-alpha-D-ribose 1-diphosphate
Step 1 of 2: amidophosphoribosyltransferase (EC 2.4.2.14). Genes: purF (FAZ95_37650, A0A4V1EIQ6)
  5-phospho-beta-D-ribosylamine + L-glutamate + diphosphate = 5-phospho-alpha-D-ribose 1-diphosphate + L-glutamine + H2O [RHEA:14905]
Step 2 of 2: phosphoribosylamine--glycine ligase (EC 6.3.4.13). Genes: purD (FAZ95_05770, A0A4V1EH20)
  5-phospho-beta-D-ribosylamine + glycine + ATP = N(1)-(5-phospho-beta-D-ribosyl)glycinamide + ADP + phosphate + H(+) [RHEA:17453]

Sub-pathway: N(2)-formyl-N(1)-(5-phospho-D-ribosyl)glycinamide from N(1)-(5-phospho-D-ribosyl)glycinamide (10-formyl THF route)
Step 1 of 1: phosphoribosylglycinamide formyltransferase 1 (EC 2.1.2.2). Genes: purN (FAZ95_04405, A0A4P8IIG7)
  N(1)-(5-phospho-beta-D-ribosyl)glycinamide + (6R)-10-formyltetrahydrofolate = N(2)-formyl-N(1)-(5-phospho-beta-D-ribosyl)glycinamide + (6S)-5,6,7,8-tetrahydrofolate + H(+) [RHEA:15053]

Sub-pathway: N(2)-formyl-N(1)-(5-phospho-D-ribosyl)glycinamide from N(1)-(5-phospho-D-ribosyl)glycinamide (formate route)
Step 1 of 1: phosphoribosylglycinamide formyltransferase 2 (EC 6.3.1.21). Genes: purT (FAZ95_05640, A0A4P8ILR4)
  N(1)-(5-phospho-beta-D-ribosyl)glycinamide + formate + ATP = N(2)-formyl-N(1)-(5-phospho-beta-D-ribosyl)glycinamide + ADP + phosphate + H(+) [RHEA:24829]

Sub-pathway: 5-amino-1-(5-phospho-D-ribosyl)imidazole from N(2)-formyl-N(1)-(5-phospho-D-ribosyl)glycinamide
Step 1 of 2: phosphoribosylformylglycinamidine synthase (EC 6.3.5.3). Genes: purL (FAZ95_11270, A0A4P8IN17)
  N(2)-formyl-N(1)-(5-phospho-beta-D-ribosyl)glycinamide + L-glutamine + ATP + H2O = 2-formamido-N(1)-(5-O-phospho-beta-D-ribosyl)acetamidine + L-glutamate + ADP + phosphate + H(+) [RHEA:17129]
Step 2 of 2: phosphoribosylformylglycinamidine cyclo-ligase (EC 6.3.3.1). Genes: purM (FAZ95_18370, A0A4P8IPE5)
  2-formamido-N(1)-(5-O-phospho-beta-D-ribosyl)acetamidine + ATP = 5-amino-1-(5-phospho-beta-D-ribosyl)imidazole + ADP + phosphate + H(+) [RHEA:23032]

Sub-pathway: 5-amino-1-(5-phospho-D-ribosyl)imidazole-4-carboxylate from 5-amino-1-(5-phospho-D-ribosyl)imidazole (N5-CAIR route)
Step 1 of 2: 5-(carboxyamino)imidazole ribonucleotide synthase (EC 6.3.4.18). Genes: purK (FAZ95_03680, A0A4P8ILE2)
  5-amino-1-(5-phospho-beta-D-ribosyl)imidazole + hydrogencarbonate + ATP = 5-carboxyamino-1-(5-phospho-D-ribosyl)imidazole + ADP + phosphate + 2 H(+) [RHEA:19317]
Step 2 of 2: 5-(carboxyamino)imidazole ribonucleotide mutase (EC 5.4.99.18). Genes: purE (FAZ95_03675, A0A4P8INC3)
  5-carboxyamino-1-(5-phospho-D-ribosyl)imidazole + H(+) = 5-amino-1-(5-phospho-D-ribosyl)imidazole-4-carboxylate [RHEA:13193]

Sub-pathway: 5-amino-1-(5-phospho-D-ribosyl)imidazole-4-carboxamide from 5-amino-1-(5-phospho-D-ribosyl)imidazole-4-carboxylate
Step 1 of 2: phosphoribosylaminoimidazolesuccinocarboxamide synthase (EC 6.3.2.6). Genes: purC (FAZ95_03670, A0A4P8IN95)
  5-amino-1-(5-phospho-D-ribosyl)imidazole-4-carboxylate + L-aspartate + ATP = (2S)-2-[5-amino-1-(5-phospho-beta-D-ribosyl)imidazole-4-carboxamido]succinate + ADP + phosphate + 2 H(+) [RHEA:22628]
Step 2 of 2: adenylosuccinate lyase (EC 4.3.2.2). Genes: purB (FAZ95_18810, A0A4P8ISH5)
  (2S)-2-[5-amino-1-(5-phospho-beta-D-ribosyl)imidazole-4-carboxamido]succinate = 5-amino-1-(5-phospho-beta-D-ribosyl)imidazole-4-carboxamide + fumarate [RHEA:23920]
  N(6)-(1,2-dicarboxyethyl)-AMP = fumarate + AMP [RHEA:16853]

Sub-pathway: formate from 10-formyl-5,6,7,8-tetrahydrofolate
Step 1 of 1: formyltetrahydrofolate deformylase (EC 3.5.1.10). Genes: purU (FAZ95_02510, A0A4P8IHM9), purU (FAZ95_10780, A0A4P8INK8), purU (FAZ95_30400, A0A4P8J0F6)
  (6R)-10-formyltetrahydrofolate + H2O = (6S)-5,6,7,8-tetrahydrofolate + formate + H(+) [RHEA:19833]
